MapMan bin: Solute transport > carrier-mediated transport > CDF superfamily > CDF family
Species: Vaccinium macrocarpon
Database: MapMan bin assignment (PLAZA 5.0)
Identifier: 24.2.9.2
Parent bin: Solute transport > carrier-mediated transport > CDF superfamily
Child terms with annotated genes: Solute transport > carrier-mediated transport > CDF superfamily > CDF family > iron/zinc cation transporter (Fe/Zn-CDF) (1); Solute transport > carrier-mediated transport > CDF superfamily > CDF family > manganese cation transporter (Mn-CDF) (5); Solute transport > carrier-mediated transport > CDF superfamily > CDF family > zinc cation transporter (Zn-CDF) (3); Solute transport > carrier-mediated transport > CDF superfamily > CDF family > metal cation transporter (1)

Solute transport > carrier-mediated transport > CDF superfamily > CDF family > iron/zinc cation transporter (Fe/Zn-CDF) (1):
- vmacro14988

Solute transport > carrier-mediated transport > CDF superfamily > CDF family > manganese cation transporter (Mn-CDF) (5):
- vmacro22624
- vmacro04251
- vmacro07142
- vmacro04250
- vmacro11689

Solute transport > carrier-mediated transport > CDF superfamily > CDF family > zinc cation transporter (Zn-CDF) (3):
vmacro04626, vmacro11480, vmacro07901

Solute transport > carrier-mediated transport > CDF superfamily > CDF family > metal cation transporter (1):
vmacro17059
